Lipid IV(A) biosynthesis in Mesobaculum littorinae

Class: Glycolipid biosynthesis. Proteins placed by automatic annotation (unreviewed entries).

Sub-pathway: lipid IV(A) from (3R)-3-hydroxytetradecanoyl-[acyl-carrier-protein] and UDP-N-acetyl-alpha-D-glucosamine
Step 1 of 6: acyl-[acyl-carrier-protein]--UDP-N-acetylglucosamine O-acyltransferase (EC 2.3.1.129). Genes: lpxA (EKE94_02330, A0A438ALL4)
  a (3R)-hydroxyacyl-[ACP] + UDP-N-acetyl-alpha-D-glucosamine = a UDP-3-O-[(3R)-3-hydroxyacyl]-N-acetyl-alpha-D-glucosamine + holo-[ACP] [RHEA:67812]
Step 2 of 6: UDP-3-O-acyl-N-acetylglucosamine deacetylase (EC 3.5.1.108). Genes: lpxC (EKE94_06835, A0A438AIY5)
  a UDP-3-O-[(3R)-3-hydroxyacyl]-N-acetyl-alpha-D-glucosamine + H2O = a UDP-3-O-[(3R)-3-hydroxyacyl]-alpha-D-glucosamine + acetate [RHEA:67816]
Step 6 of 6: tetraacyldisaccharide 4'-kinase (EC 2.7.1.130). Genes: lpxK (EKE94_11440, A0A438AHB7)
  a lipid A disaccharide + ATP = a lipid IVA + ADP + H(+) [RHEA:67840]
